# Chromatin organisation > nucleosome remodeling > ISWI chromatin remodeling complexes > ISWI-CDD complex

Organism: Triticum aestivum
Source: MapMan bin assignment (PLAZA 5.0)

Chromatin organisation > nucleosome remodeling > ISWI chromatin remodeling complexes > ISWI-CDD complex > component DDR (17):
LOC123068683, LOC123113788, LOC123165122, LOC123068984, TraesCS5A03G1060700, LOC123188550, LOC123060446, LOC123157370, LOC123123274, LOC123060195, LOC123077196, LOC123052680, LOC123126008, LOC123044911, TraesCS5A03G1133200, LOC123149492, LOC123077517

Chromatin organisation > nucleosome remodeling > ISWI chromatin remodeling complexes > ISWI-CDD complex > component DDW (3):
LOC123053373 LOC123189281 LOC123045528

Identifier: 12.4.2.4
Parent bin: Chromatin organisation > nucleosome remodeling > ISWI chromatin remodeling complexes
Child terms with annotated genes: Chromatin organisation > nucleosome remodeling > ISWI chromatin remodeling complexes > ISWI-CDD complex > component DDR (17); Chromatin organisation > nucleosome remodeling > ISWI chromatin remodeling complexes > ISWI-CDD complex > component DDW (3)
